L-arginine biosynthesis in Fusarium zealandicum

Class: Amino-acid biosynthesis. Proteins placed by automatic annotation (unreviewed entries).

Sub-pathway: L-arginine from L-ornithine and carbamoyl phosphate
Step 3 of 3: argininosuccinate lyase (EC 4.3.2.1). Genes: FZEAL_2460 (A0A8H4URD7)
  2-(N(omega)-L-arginino)succinate = fumarate + L-arginine [RHEA:24020]

Sub-pathway: N(2)-acetyl-L-ornithine from L-glutamate
Step 1 of 4: amino-acid N-acetyltransferase (EC 2.3.1.1). Genes: FZEAL_8002 (A0A8H4UEM5)
  L-glutamate + acetyl-CoA = N-acetyl-L-glutamate + CoA + H(+) [RHEA:24292]
Step 1 of 4: amino-acid N-acetyltransferase (EC 2.3.1.1); glutamate N-acetyltransferase (EC 2.3.1.35). Genes: FZEAL_5609 (A0A8H4XJN2)
  L-glutamate + acetyl-CoA = N-acetyl-L-glutamate + CoA + H(+) [RHEA:24292]
  N(2)-acetyl-L-ornithine + L-glutamate = N-acetyl-L-glutamate + L-ornithine [RHEA:15349]
Step 2 of 4: acetylglutamate kinase (EC 2.7.2.8). Genes: FZEAL_7086 (A0A8H4UGN0)
  N-acetyl-L-glutamate + ATP = N-acetyl-L-glutamyl 5-phosphate + ADP [RHEA:14629]

Not placed at a step:
Other members. Genes: FZEAL_10121 (A0A8H4U5D9), FZEAL_5932 (A0A8H4UIW5), FZEAL_5865 (A0A8H4UJP1), FZEAL_5711 (A0A8H4XKA7), FZEAL_637 (A0A8H4XQ85)
